AMP biosynthesis via salvage pathway in Advenella kashmirensis WT001

Class: Purine metabolism. Proteins placed by automatic annotation (unreviewed entries).

Sub-pathway: AMP from ADP
Step 1 of 1: adenylate kinase (EC 2.7.4.3). Genes: adk (TKWG_15050, I3UDF1)
  AMP + ATP = 2 ADP [RHEA:12973]

Sub-pathway: AMP from adenine
Step 1 of 1: adenine phosphoribosyltransferase (EC 2.4.2.7). Genes: apt (TKWG_03615, I3U8G8)
  AMP + diphosphate = 5-phospho-alpha-D-ribose 1-diphosphate + adenine [RHEA:16609]
